# Glycerophospholipid metabolism - Megalobrama amblycephala (Wuchang bream)
KEGG pathway mamb00564
Organism: Megalobrama amblycephala (Wuchang bream) (Eukaryotes > Animals > Fishes > Cypriniformes)
Projected from a reference pathway through KEGG orthologs, so not all of it need apply to this organism.
Class: Metabolism > Lipid metabolism

[Phosphatidylcholine (PC) biosynthesis, choline => PC (module M00090, complete in this genome)]
1) Choline => Choline phosphate. ATP + Choline <=> ADP + Choline phosphate (R01021, EC 2.7.1.32). Catalysed by choline/ethanolamine kinase: chkb (125253711), chka (125254464).
2) Choline phosphate => CDP-choline. CTP + Choline phosphate <=> Diphosphate + CDP-choline (R01890, EC 2.7.7.15). Catalysed by choline-phosphate cytidylyltransferase: pcyt1aa (125251560), pcyt1bb (125253220), pcyt1ab (125254292), pcyt1ba (125257628).
3) CDP-choline => Phosphatidylcholine. CDP-choline + 1,2-Diacyl-sn-glycerol <=> CMP + Phosphatidylcholine (R01321, EC 2.7.8.2). Catalysed by diacylglycerol cholinephosphotransferase: chpt1 (125245518); choline/ethanolamine phosphotransferase: cept1b (125263071), cept1a (125280722).

[Phosphatidylcholine (PC) biosynthesis, PE => PC (module M00091, complete in this genome)]
1) Phosphatidylethanolamine => Phosphatidyl-N-methylethanolamine. S-Adenosyl-L-methionine + Phosphatidylethanolamine <=> S-Adenosyl-L-homocysteine + Phosphatidyl-N-methylethanolamine (R02056, EC 2.1.1.17). Catalysed by phosphatidylethanolamine/phosphatidyl-N-methylethanolamine N-methyltransferase: pemt (125255435).
2) Phosphatidyl-N-methylethanolamine => Phosphatidyl-N-dimethylethanolamine. S-Adenosyl-L-methionine + Phosphatidyl-N-methylethanolamine <=> S-Adenosyl-L-homocysteine + Phosphatidyl-N-dimethylethanolamine (R03424, EC 2.1.1.71). Catalysed by phosphatidylethanolamine/phosphatidyl-N-methylethanolamine N-methyltransferase: pemt.
3) Phosphatidyl-N-dimethylethanolamine => Phosphatidylcholine. S-Adenosyl-L-methionine + Phosphatidyl-N-dimethylethanolamine <=> S-Adenosyl-L-homocysteine + Phosphatidylcholine (R01320, EC 2.1.1.71). Catalysed by phosphatidylethanolamine/phosphatidyl-N-methylethanolamine N-methyltransferase: pemt.

[Phosphatidylethanolamine (PE) biosynthesis, ethanolamine => PE (module M00092, complete in this genome)]
1) Ethanolamine => Ethanolamine phosphate. ATP + Ethanolamine <=> ADP + Ethanolamine phosphate (R01468, EC 2.7.1.82). Catalysed by ethanolamine kinase: etnk1 (125245375), zgc:113516 (125247580), etnk2 (125256495); choline/ethanolamine kinase: chkb, chka.
2) Ethanolamine phosphate => CDP-ethanolamine. CTP + Ethanolamine phosphate <=> Diphosphate + CDP-ethanolamine (R02038, EC 2.7.7.14). Catalysed by ethanolamine-phosphate cytidylyltransferase: pcyt2 (125263667), 125268576.
3) CDP-ethanolamine => Phosphatidylethanolamine. CDP-ethanolamine + 1,2-Diacyl-sn-glycerol <=> CMP + Phosphatidylethanolamine (R02057, EC 2.7.8.1). Catalysed by ethanolaminephosphotransferase: selenoi (125259899); choline/ethanolamine phosphotransferase: cept1b, cept1a.

[Phosphatidylethanolamine (PE) biosynthesis, PA => PS => PE (module M00093, partly present)]
1) Phosphatidate => CDP-diacylglycerol. CTP + Phosphatidate <=> Diphosphate + CDP-diacylglycerol (R01799, EC 2.7.7.41). Catalysed by phosphatidate cytidylyltransferase: 125249713, cds2 (125266466), cds1 (125266999).
2) CDP-diacylglycerol => Phosphatidylserine. Reaction R01800. No gene is listed for this step.
3) Phosphatidylserine => Phosphatidylethanolamine. Phosphatidylserine <=> Phosphatidylethanolamine + CO2 (R02055, EC 4.1.1.65). Catalysed by phosphatidylserine decarboxylase: pisd (125267930).

[Further reactions]
- Choline => Acetylcholine. Acetyl-CoA + Choline <=> CoA + Acetylcholine (R01023, EC 2.3.1.6). Catalysed by choline O-acetyltransferase: 125255784, chata (125276994).
- Acetylcholine => Choline. Acetylcholine + H2O <=> Choline + Acetate (R01026, EC 3.1.1.7). Catalysed by acetylcholinesterase: 125244635, 125264595, 125264596.
- Choline phosphate => Choline. Choline phosphate + H2O <=> Choline + Orthophosphate (R06871, EC 3.1.3.75). Catalysed by phosphoethanolamine/phosphocholine phosphatase: phospho1 (125279121).
- Phosphatidylcholine => Phosphatidate. Phosphatidylcholine + H2O <=> Phosphatidate + Choline (R01310, EC 3.1.4.4). Catalysed by phospholipase D1/2: pld1a (125250238), pld1b (125257766), pld2 (125266962), si:ch211-168k14.2 (125270357); phospholipase D3/4: pld3 (125254092), 125269262.
- Phosphatidate => 1,2-Diacyl-sn-glycerol. Phosphatidate + H2O <=> 1,2-Diacyl-sn-glycerol + Orthophosphate (R02239, EC 3.1.3.4). Catalysed by phospholipid phosphatase: plpp2a (125250580), ppap2d (125253456), plpp1a (125257195), plpp2b (125263817), plpp3 (125279104), plpp1b (125280319); phosphatidate phosphatase LPIN: lpin2 (125250102), lpin1a (125268893), zgc:123305 (125274074), lpin1b (125278503); diacylglycerol diphosphate phosphatase / phosphatidate phosphatase: plpp5 (125259273), plpp4 (125277461).
- 1,2-Diacyl-sn-glycerol => Phosphatidate. ATP + 1,2-Diacyl-sn-glycerol <=> ADP + Phosphatidate (R02240, EC 2.7.1.107). Catalysed by diacylglycerol kinase (ATP): dgki (125244725), dgkzb (125246794), 125248143, dgkb (125249375), dgkab (125256706), 125258724, dgkaa (125259556), si:dkey-172j4.3 (125264488), dgkza (125265008), dgkh (125269914), dgkg (125270478), dgke (125272926).
- Phosphatidylcholine => 1-Acyl-sn-glycero-3-phosphocholine. Phosphatidylcholine + H2O <=> 1-Acyl-sn-glycero-3-phosphocholine + Fatty acid (R01315, EC 3.1.1.4). Catalysed by secretory phospholipase A2: proca1 (125249355), pla2g3 (125262520), pla2g10 (125270000), pla2g12b (125277443), 125280058, 125280061, 125280062, 125280063; phospholipase B1, membrane-associated: plb1 (125268813); cytosolic phospholipase A2: 125245073, 125246655, pla2g4aa (125250122), 125261869, 125261870, 125262001, 125266030, 125266031, 125266034, 125266162, 125266251, 125266252, 125266253, 125266254, 125266255, 125266256, 125266257, 125266258, 125266259, 125266261, 125266268, 125266277, 125266278, 125266279, 125266336, pla2g4f.2 (125268789), pla2g4f.1 (125268790), pla2g4ab (125278200); calcium-independent phospholipase A2: pla2g6 (125253642); HRAS-like suppressor 3: 125258879, 125259348, 125274627.
- 1-Acyl-sn-glycero-3-phosphocholine => Phosphatidylcholine. Acyl-CoA + 1-Acyl-sn-glycero-3-phosphocholine <=> CoA + Phosphatidylcholine (R01318, EC 2.3.1.23). Catalysed by lysophosphatidylcholine acyltransferase / lyso-PAF acetyltransferase: 125242848, lpcat2 (125264834), lpcat1 (125274776); lysophospholipid acyltransferase: lpcat4 (125264298); lysophospholipid acyltransferase 5: lpcat3 (125242878).
- Phosphatidylcholine => 2-Acyl-sn-glycero-3-phosphocholine. Phosphatidylcholine + H2O <=> 2-Acyl-sn-glycero-3-phosphocholine + Fatty acid (R01316, EC 3.1.1.32). Catalysed by HRAS-like suppressor 3: 125258879, 125259348, 125274627.
- Phosphatidylcholine => 1-Acyl-sn-glycero-3-phosphocholine. Phosphatidylcholine + Sterol <=> 1-Acyl-sn-glycero-3-phosphocholine + Steryl ester (R02114, EC 2.3.1.43). Catalysed by lecithin-cholesterol acyltransferase: lcat (125247809).
- 1-Acyl-sn-glycero-3-phosphocholine => sn-Glycero-3-phosphocholine. 1-Acyl-sn-glycero-3-phosphocholine + H2O <=> sn-Glycero-3-phosphocholine + Fatty acid (R02746, EC 3.1.1.5). Catalysed by lysophospholipase I: lypla1 (125265864); lysophospholipase III: pla2g15 (125247846); phospholipase B1, membrane-associated: plb1; lysophospholipid hydrolase: pnpla7a (125252517), pnpla7b (125266655), pnpla6 (125271999).
- sn-Glycero-3-phosphocholine => sn-Glycerol 3-phosphate + Choline. sn-Glycero-3-phosphocholine + H2O <=> Choline + sn-Glycerol 3-phosphate (R01030, EC 3.1.4.2). Catalysed by glycerophosphocholine phosphodiesterase GPCPD1: gpcpd1 (125278455); glycerophosphocholine phosphodiesterase: gdpd5b (125248169).
- sn-Glycerol 3-phosphate <=> Glycerone phosphate. sn-Glycerol 3-phosphate + NAD+ <=> Glycerone phosphate + NADH + H+ (R00842, EC 1.1.1.8). Catalysed by glycerol-3-phosphate dehydrogenase (NAD+): gpd1l (125243548), gpd1b (125263478), gpd1c (125275995), gpd1a (125279733).
- Glycerone phosphate => Acylglycerone phosphate. Acyl-CoA + Glycerone phosphate <=> CoA + Acylglycerone phosphate (R01013, EC 2.3.1.42). Catalysed by glyceronephosphate O-acyltransferase: gnpat2 (125278505), gnpat (125278975).
- 1-Acyl-sn-glycerol 3-phosphate => Phosphatidate. Phosphatidate + CoA <=> 1-Acyl-sn-glycerol 3-phosphate + Acyl-CoA (R02241, EC 2.3.1.51). Catalysed by lysophosphatidate acyltransferase: agpat2 (125253626); lysocardiolipin and lysophospholipid acyltransferase: lclat1 (125276525); lysophospholipid acyltransferase 1/2: mboat1 (125243581), mboat2a (125269114), mboat2b (125277834); lysophosphatidic acid acyltransferase / lysophosphatidylinositol acyltransferase: agpat3 (125271980), agpat4 (125277166); lysophosphatidiate acyltransferase: 125272381.
- sn-Glycerol 3-phosphate <=> Glycerone phosphate. sn-Glycerol 3-phosphate + FAD <=> Glycerone phosphate + FADH2 (R00848, EC 1.1.5.3). Catalysed by glycerol-3-phosphate dehydrogenase: gpd2 (125274338).
- sn-Glycerol 3-phosphate => 1-Acyl-sn-glycerol 3-phosphate. sn-Glycerol 3-phosphate + Acyl-CoA <=> 1-Acyl-sn-glycerol 3-phosphate + CoA (R00851, EC 2.3.1.15). Catalysed by glycerol-3-phosphate O-acyltransferase 1/2: gpam (125255020), gpat2 (125280178); glycerol-3-phosphate O-acyltransferase 3/4: gpat3 (125252412), gpat4 (125262318), agpat9l (125267264), 125279485.
- CDP-glycerol => sn-Glycerol 3-phosphate. CDP-glycerol + H2O <=> CMP + sn-Glycerol 3-phosphate (R00855, EC 3.6.1.16). Catalysed by manganese-dependent ADP-ribose/CDP-alcohol diphosphatase: adprm (125255884).
- Phosphatidylcholine => Phosphatidylserine. Phosphatidylcholine + L-Serine <=> Phosphatidylserine + Choline (R07377). Catalysed by phosphatidylserine synthase 1: ptdss1a (125243222), ptdss1b (125275106).
- Phosphatidylserine => 2-Acyl-sn-glycero-3-phosphoserine. Phosphatidylserine + H2O <=> 2-Acyl-sn-glycero-3-phosphoserine + Fatty acid (R04034, EC 3.1.1.111, 3.1.1.32). Catalysed by phosphatidylserine sn-1 acylhydrolase: pla1a (125270535); HRAS-like suppressor 3: 125258879, 125259348, 125274627.
- 2-Acyl-sn-glycero-3-phosphocholine => sn-Glycero-3-phosphocholine. 2-Acyl-sn-glycero-3-phosphocholine + H2O <=> sn-Glycero-3-phosphocholine + Fatty acid (R02747, EC 3.1.1.5). Catalysed by lysophospholipase II: lypla2 (125275085); phospholipase B1, membrane-associated: plb1; lysophospholipid hydrolase: pnpla7a, pnpla7b, pnpla6.
- Phosphatidylethanolamine => Phosphatidate. Phosphatidylethanolamine + H2O <=> Ethanolamine + Phosphatidate (R02051, EC 3.1.4.4). Catalysed by phospholipase D1/2: pld1a, pld1b, pld2, si:ch211-168k14.2; phospholipase D3/4: pld3, 125269262.
- Phosphatidylethanolamine => Ethanolamine phosphate + 1,2-Diacyl-sn-glycerol. Phosphatidylethanolamine + H2O <=> 1,2-Diacyl-sn-glycerol + Ethanolamine phosphate (R02052, EC 3.1.4.62). Catalysed by sphingomyelin synthase / ceramide phosphoethanolamine synthase / phosphatidylethanolamine phospholipase C: sgms1b (125255294), sgms2b (125260473), sgms1a (125268755), sgms2a (125271928); ceramide phosphoethanolamine synthase / phosphatidylethanolamine phospholipase C: 125255431, samd8a (125268832).
- Ethanolamine phosphate => Acetaldehyde. Ethanolamine phosphate + H2O <=> Acetaldehyde + Ammonia + Orthophosphate (R00748, EC 4.2.3.2). Catalysed by ethanolamine-phosphate phospho-lyase: etnppl (125261331).
- Ethanolamine phosphate => N-Methylethanolamine phosphate. S-Adenosyl-L-methionine + Ethanolamine phosphate <=> S-Adenosyl-L-homocysteine + N-Methylethanolamine phosphate (R02037, EC 2.1.1.103). Catalysed by phosphoethanolamine N-methyltransferase: pmt (125266847), 125266848.
- N-Methylethanolamine phosphate => Phosphodimethylethanolamine. S-Adenosyl-L-methionine + N-Methylethanolamine phosphate <=> S-Adenosyl-L-homocysteine + Phosphodimethylethanolamine (R06868, EC 2.1.1.103). Catalysed by phosphoethanolamine N-methyltransferase: pmt, 125266848.
- Phosphodimethylethanolamine => Choline phosphate. S-Adenosyl-L-methionine + Phosphodimethylethanolamine <=> S-Adenosyl-L-homocysteine + Choline phosphate (R06869, EC 2.1.1.103). Catalysed by phosphoethanolamine N-methyltransferase: pmt, 125266848.
- Ethanolamine phosphate => Ethanolamine. Ethanolamine phosphate + H2O <=> Ethanolamine + Orthophosphate (R06870, EC 3.1.3.75). Catalysed by phosphoethanolamine/phosphocholine phosphatase: phospho1.
- Phosphatidylethanolamine => 1-Acyl-sn-glycero-3-phosphoethanolamine. Phosphatidylethanolamine + H2O <=> 1-Acyl-sn-glycero-3-phosphoethanolamine + Fatty acid (R02053, EC 3.1.1.4). Catalysed by secretory phospholipase A2: proca1, pla2g3, pla2g10, pla2g12b, 125280058, 125280061, 125280062, 125280063; phospholipase B1, membrane-associated: plb1; cytosolic phospholipase A2: 125245073, 125246655, pla2g4aa, 125261869, 125261870, 125262001, 125266030, 125266031, 125266034, 125266162, 125266251, 125266252, 125266253, 125266254, 125266255, 125266256, 125266257, 125266258, 125266259, 125266261, 125266268, 125266277, 125266278, 125266279, 125266336, pla2g4f.2, pla2g4f.1, pla2g4ab; calcium-independent phospholipase A2: pla2g6; HRAS-like suppressor 3: 125258879, 125259348, 125274627.
- 1-Acyl-sn-glycero-3-phosphoethanolamine => sn-Glycero-3-phosphoethanolamine. 1-Acyl-sn-glycero-3-phosphoethanolamine + H2O <=> Fatty acid + sn-Glycero-3-phosphoethanolamine (R03416, EC 3.1.1.5). Catalysed by lysophospholipase I: lypla1; phospholipase B1, membrane-associated: plb1; lysophospholipid hydrolase: pnpla7a, pnpla7b, pnpla6.
- sn-Glycero-3-phosphoethanolamine => Ethanolamine + sn-Glycerol 3-phosphate. sn-Glycero-3-phosphoethanolamine + H2O <=> Ethanolamine + sn-Glycerol 3-phosphate (R01470, EC 3.1.4.2). Catalysed by glycerophosphocholine phosphodiesterase GPCPD1: gpcpd1; glycerophosphocholine phosphodiesterase: gdpd5b.
- 1-Acyl-sn-glycero-3-phosphoethanolamine => Phosphatidylethanolamine. Phosphatidylethanolamine + CoA <=> 1-Acyl-sn-glycero-3-phosphoethanolamine + Acyl-CoA (R04480, EC 2.3.1.23). Catalysed by lysophospholipid acyltransferase: lpcat4; lysophospholipid acyltransferase 5: lpcat3; lysophospholipid acyltransferase 1/2: mboat1, mboat2a, mboat2b.
- Phosphatidylethanolamine => 2-Acyl-sn-glycero-3-phosphoethanolamine. Phosphatidylethanolamine + H2O <=> 2-Acyl-sn-glycero-3-phosphoethanolamine + Fatty acid (R02054, EC 3.1.1.32). Catalysed by HRAS-like suppressor 3: 125258879, 125259348, 125274627.
- 2-Acyl-sn-glycero-3-phosphoethanolamine => sn-Glycero-3-phosphoethanolamine. 2-Acyl-sn-glycero-3-phosphoethanolamine + H2O <=> Fatty acid + sn-Glycero-3-phosphoethanolamine (R03417, EC 3.1.1.5). Catalysed by lysophospholipase II: lypla2; phospholipase B1, membrane-associated: plb1; lysophospholipid hydrolase: pnpla7a, pnpla7b, pnpla6.
- Phosphatidylethanolamine => Phosphatidylserine. Phosphatidylethanolamine + L-Serine <=> Phosphatidylserine + Ethanolamine (R07376, EC 2.7.8.29). Catalysed by phosphatidylserine synthase 2: ptdss2 (125247089).
- CDP-diacylglycerol => Phosphatidylglycerophosphate. CDP-diacylglycerol + sn-Glycerol 3-phosphate <=> CMP + Phosphatidylglycerophosphate (R01801, EC 2.7.8.5). Catalysed by CDP-diacylglycerol---glycerol-3-phosphate 3-phosphatidyltransferase: 125255034.
- CDP-diacylglycerol + Phosphatidylglycerol => Cardiolipin. Phosphatidylglycerol + CDP-diacylglycerol <=> Cardiolipin + CMP (R02030, EC 2.7.8.41). Catalysed by cardiolipin synthase (CMP-forming): crls1 (125269301).
- Monolysocardiolipin => Cardiolipin. Acyl-CoA + Monolysocardiolipin <=> CoA + Cardiolipin (R09037, EC 2.3.1.-). Catalysed by monolysocardiolipin acyltransferase: tafazzin (125259826); lysocardiolipin and lysophospholipid acyltransferase: lclat1.
- CDP-diacylglycerol => 1-Phosphatidyl-D-myo-inositol. CDP-diacylglycerol + myo-Inositol <=> CMP + 1-Phosphatidyl-D-myo-inositol (R01802, EC 2.7.8.11). Catalysed by CDP-diacylglycerol--inositol 3-phosphatidyltransferase: cdipt (125278513).
- 1-Acylglycerophosphoinositol => 1-Phosphatidyl-D-myo-inositol. Acyl-CoA + 1-Acylglycerophosphoinositol <=> CoA + 1-Phosphatidyl-D-myo-inositol (R09034, EC 2.3.1.-). Catalysed by lysocardiolipin and lysophospholipid acyltransferase: lclat1; lysophospholipid acyltransferase 7: mboat7 (125243681); lysophosphatidic acid acyltransferase / lysophosphatidylinositol acyltransferase: agpat3, agpat4.
- 1-Acyl-sn-glycero-3-phosphoserine => Phosphatidylserine. Acyl-CoA + 1-Acyl-sn-glycero-3-phosphoserine <=> CoA + Phosphatidylserine (R09035, EC 2.3.1.-). Catalysed by lysophospholipid acyltransferase: lpcat4; lysophospholipid acyltransferase 5: lpcat3; lysophospholipid acyltransferase 1/2: mboat1, mboat2a, mboat2b.
- 1-Acyl-sn-glycero-3-phosphoglycerol => Phosphatidylglycerol. Acyl-CoA + 1-Acyl-sn-glycero-3-phosphoglycerol <=> CoA + Phosphatidylglycerol (R09036, EC 2.3.1.-). Catalysed by lysophosphatidylcholine acyltransferase / lyso-PAF acetyltransferase: 125242848, lpcat2, lpcat1; lysophospholipid acyltransferase: lpcat4; lysocardiolipin and lysophospholipid acyltransferase: lclat1; lysophosphatidylglycerol acyltransferase 1: lpgat1 (125278989).

[Modules complete in this genome]
- Phosphatidylcholine (PC) biosynthesis, choline => PC (M00090)
- Phosphatidylcholine (PC) biosynthesis, PE => PC (M00091)
- Phosphatidylethanolamine (PE) biosynthesis, ethanolamine => PE (M00092)
